Organism: Oryza brachyantha
Source: MapMan bin assignment (PLAZA 5.0)

Subgroup 1 (1):
- LOC102711258 (phosphatidylinositol 3-kinase, root isoform)

Subgroup 2 (9):
- OB03G38670
- LOC102711355 (phosphatidylinositol 4-kinase gamma 4-like)
- LOC102703973 (phosphatidylinositol 4-kinase gamma 4-like)
- LOC102703825 (phosphatidylinositol 4-kinase gamma 4)
- LOC102707304 (phosphatidylinositol 4-kinase gamma 6-like)
- LOC102718963 (phosphatidylinositol 4-kinase beta 1-like)
- LOC102706159 (phosphatidylinositol 4-kinase gamma 5-like)
- LOC102701499 (phosphatidylinositol 4-kinase gamma 8-like)
- LOC102701654 (phosphatidylinositol 4-kinase gamma 7-like)

Subgroup 3 (9):
- LOC102702176 (phosphatidylinositol 4-phosphate 5-kinase 1)
- LOC102703841 (phosphatidylinositol 4-phosphate 5-kinase 9)
- LOC102706640 (phosphatidylinositol 4-phosphate 5-kinase 1)
- LOC102719936 (phosphatidylinositol 4-phosphate 5-kinase 1-like)
- OB03G27340
- OB03G27350
- OB07G30360
- OB11G12230
- OB12G12700

Subgroup 4 (7):
LOC102701848 LOC102708455 LOC102711453 LOC102713552 LOC102719611 LOC107304042 OB03G29750

3,5-bisphosphate scaffold protein (1):
LOC102706174

MapMan bin: Multi-process regulation > phosphatidylinositol and inositol phosphate system > biosynthesis > phosphatidylinositol kinase activities
Identifier: 27.5.1.4
Parent bin: Multi-process regulation > phosphatidylinositol and inositol phosphate system > biosynthesis
Child terms with annotated genes: Multi-process regulation > phosphatidylinositol and inositol phosphate system > biosynthesis > phosphatidylinositol kinase activities > phosphatidylinositol 3-kinase (VPS34) (1); Multi-process regulation > phosphatidylinositol and inositol phosphate system > biosynthesis > phosphatidylinositol kinase activities > phosphatidylinositol 4-kinase activities (9); Multi-process regulation > phosphatidylinositol and inositol phosphate system > biosynthesis > phosphatidylinositol kinase activities > phosphatidylinositol 4-phosphate 5-kinase (PIP5K) (9); Multi-process regulation > phosphatidylinositol and inositol phosphate system > biosynthesis > phosphatidylinositol kinase activities > phosphatidylinositol 3-phosphate 5-kinase (FAB1) (7); Multi-process regulation > phosphatidylinositol and inositol phosphate system > biosynthesis > phosphatidylinositol kinase activities > phosphatidylinositol 3,5-bisphosphate biosynthesis scaffold protein (VAC14) (1)
